Pentose and glucuronate interconversions - Thermaerobacter marianensis
KEGG pathway tmr00040
Organism: Thermaerobacter marianensis (Prokaryotes > Bacteria > Clostridia > Thermaerobacter)
The steps and any description are KEGG's general ones. This genome's genes are matched to them by orthology.
Class: Metabolism > Carbohydrate metabolism

Reactions:
UDP-glucose <=> UDP-glucuronate. UDP-glucose + H2O + 2 NAD+ <=> UDP-glucuronate + 2 NADH + 2 H+ (R00286, EC 1.1.1.22). Catalysed by UDPglucose 6-dehydrogenase: Tmar_0717.
Xylitol <=> D-Xylulose. Xylitol + NAD+ <=> D-Xylulose + NADH + H+ (R01896, EC 1.1.1.14). Catalysed by L-iditol 2-dehydrogenase: Tmar_0397, Tmar_0398.
D-Glucose 1-phosphate => UDP-glucose. UTP + D-Glucose 1-phosphate <=> Diphosphate + UDP-glucose (R00289, EC 2.7.7.9). Catalysed by UTP--glucose-1-phosphate uridylyltransferase: Tmar_0675.
2,5-Dioxopentanoate => 2-Oxoglutarate. 2,5-Dioxopentanoate + NAD+ + H2O <=> 2-Oxoglutarate + NADH + H+ (R11768, EC 1.2.1.-). Catalysed by alpha-ketoglutaric semialdehyde dehydrogenase: Tmar_1089.
D-Ribulose 5-phosphate <=> D-Xylulose 5-phosphate (R01529, EC 5.1.3.1). Catalysed by ribulose-phosphate 3-epimerase: Tmar_0925.
